# O-Antigen nucleotide sugar biosynthesis - Corynebacterium pyruviciproducens
KEGG pathway cpyr00541
Organism: Corynebacterium pyruviciproducens (Prokaryotes > Bacteria > Actinomycetota > Corynebacterium)
Projected from a reference pathway through KEGG orthologs, so not all of it need apply to this organism.
Class: Metabolism > Glycan biosynthesis and metabolism

dTDP-L-Rha biosynthesis, Glc-1P => dTDP-L-Rha (module M00793, complete in this genome):
1) D-Glucose 1-phosphate => dTDP-glucose. dTTP + D-Glucose 1-phosphate <=> Diphosphate + dTDP-glucose (R02328, EC 2.7.7.24). Catalysed by glucose-1-phosphate thymidylyltransferase: rfbA (CYJ47_10555).
2) dTDP-glucose => dTDP-4-oxo-6-deoxy-D-glucose. dTDP-glucose <=> dTDP-4-oxo-6-deoxy-D-glucose + H2O (R06513, EC 4.2.1.46). Catalysed by dTDP-glucose 4,6-dehydratase: rfbB (CYJ47_10570).
3) dTDP-4-oxo-6-deoxy-D-glucose <=> dTDP-4-dehydro-beta-L-rhamnose (R06514, EC 5.1.3.13). Catalysed by dTDP-4-dehydrorhamnose 3,5-epimerase: rfbC (CYJ47_10560).
4) dTDP-4-dehydro-beta-L-rhamnose => dTDP-L-rhamnose. dTDP-L-rhamnose + NADP+ <=> dTDP-4-dehydro-beta-L-rhamnose + NADPH + H+ (R02777, EC 1.1.1.133). Catalysed by dTDP-4-dehydrorhamnose reductase: CYJ47_09315.

UDP-ManNAcA biosynthesis, UDP-GlcNAc => UDP-ManNAcA (module M01014, complete in this genome):
1) UDP-N-acetyl-alpha-D-glucosamine <=> UDP-N-acetyl-D-mannosamine (R00420, EC 5.1.3.14). Catalysed by UDP-N-acetylglucosamine 2-epimerase (non-hydrolysing): wecB (CYJ47_11800).
2) UDP-N-acetyl-D-mannosamine => UDP-N-acetyl-D-mannosaminouronate. UDP-N-acetyl-D-mannosamine + 2 NAD+ + H2O <=> UDP-N-acetyl-D-mannosaminouronate + 2 NADH + 2 H+ (R03317, EC 1.1.1.336). Catalysed by UDP-N-acetyl-D-mannosaminuronic acid dehydrogenase: wecC (CYJ47_02925).

Further reactions:
  UDP-glucose => UDP-glucuronate. UDP-glucose + H2O + 2 NAD+ <=> UDP-glucuronate + 2 NADH + 2 H+ (R00286, EC 1.1.1.22). Catalysed by UDPglucose 6-dehydrogenase: CYJ47_00590.
  D-Mannose 1-phosphate <=> GDP-mannose. GTP + D-Mannose 1-phosphate <=> Diphosphate + GDP-mannose (R00885, EC 2.7.7.13). Catalysed by mannose-1-phosphate guanylyltransferase: CYJ47_09305.
  D-Glucose 1-phosphate <=> UDP-glucose. UTP + D-Glucose 1-phosphate <=> Diphosphate + UDP-glucose (R00289, EC 2.7.7.9). Catalysed by UTP--glucose-1-phosphate uridylyltransferase: CYJ47_08475.
  N-Acetyl-alpha-D-glucosamine 1-phosphate => UDP-N-acetyl-alpha-D-glucosamine. UTP + N-Acetyl-alpha-D-glucosamine 1-phosphate <=> Diphosphate + UDP-N-acetyl-alpha-D-glucosamine (R00416, EC 2.7.7.23). Catalysed by bifunctional UDP-N-acetylglucosamine pyrophosphorylase / glucosamine-1-phosphate N-acetyltransferase: glmU (CYJ47_08325).

Modules complete in this genome:
  dTDP-L-Rha biosynthesis, Glc-1P => dTDP-L-Rha (M00793)
  UDP-ManNAcA biosynthesis, UDP-GlcNAc => UDP-ManNAcA (M01014)
